Organism: Ruegeria atlantica. Proteins placed by automatic annotation (unreviewed entries).

Member: aldose 1-epimerase (EC 5.1.3.3). Genes: mro (RUM4293_01148, A0A0N7LNF3)
  alpha-D-glucose = beta-D-glucose [RHEA:10264]

Pathway: hexose metabolism (carbohydrate metabolism) in Ruegeria atlantica.
